Organism: Gossypium hirsutum
Source: MapMan bin assignment (PLAZA 5.0)

Component SPT16 (8):
Gohir.A11G275000, Gohir.A13G177300, Gohir.A13G177333, Gohir.A13G177366, Gohir.A13G177400, Gohir.D11G285400, Gohir.D13G183900, Gohir.D13G184000

Component SSRP (4):
Gohir.D11G073100, Gohir.A09G021800, Gohir.A11G069100, Gohir.D09G021100

MapMan bin: Chromatin organisation > histone chaperone activities > FACT histone chaperone complex
Identifier: 12.2.2
Parent bin: Chromatin organisation > histone chaperone activities
Child terms with annotated genes: Chromatin organisation > histone chaperone activities > FACT histone chaperone complex > component SPT16 (8); Chromatin organisation > histone chaperone activities > FACT histone chaperone complex > component SSRP (4)
